Organism: Corynebacterium kroppenstedtii DSM 44385. Proteins placed by automatic annotation (unreviewed entries).

Sub-pathway: (S)-tetrahydrodipicolinate from L-aspartate
Step 1 of 4: aspartate kinase (EC 2.7.2.4). Genes: ckrop_0182 (C4LGL9)
  L-aspartate + ATP = 4-phospho-L-aspartate + ADP [RHEA:23776]
Step 2 of 4: aspartate-semialdehyde dehydrogenase (EC 1.2.1.11). Genes: asd (ckrop_0183, C4LGM0)
  L-aspartate 4-semialdehyde + phosphate + NADP(+) = 4-phospho-L-aspartate + NADPH + H(+) [RHEA:24284]
Step 3 of 4: 4-hydroxy-tetrahydrodipicolinate synthase (EC 4.3.3.7). Genes: dapA (ckrop_1124, C4LJ67)
  L-aspartate 4-semialdehyde + pyruvate = (2S,4S)-4-hydroxy-2,3,4,5-tetrahydrodipicolinate + H2O + H(+) [RHEA:34171]
Step 4 of 4: 4-hydroxy-tetrahydrodipicolinate reductase (EC 1.17.1.8). Genes: dapB (ckrop_1126, C4LJ69)
  (S)-2,3,4,5-tetrahydrodipicolinate + NAD(+) + H2O = (2S,4S)-4-hydroxy-2,3,4,5-tetrahydrodipicolinate + NADH + H(+) [RHEA:35323]
  (S)-2,3,4,5-tetrahydrodipicolinate + NADP(+) + H2O = (2S,4S)-4-hydroxy-2,3,4,5-tetrahydrodipicolinate + NADPH + H(+) [RHEA:35331]

Sub-pathway: LL-2,6-diaminopimelate from (S)-tetrahydrodipicolinate (succinylase route)
Step 1 of 3: 2,3,4,5-tetrahydropyridine-2,6-dicarboxylate N-succinyltransferase (EC 2.3.1.117). Genes: dapD (ckrop_0631, C4LHT9)
  (S)-2,3,4,5-tetrahydrodipicolinate + succinyl-CoA + H2O = (S)-2-succinylamino-6-oxoheptanedioate + CoA [RHEA:17325]

Sub-pathway: DL-2,6-diaminopimelate from LL-2,6-diaminopimelate
Step 1 of 1: diaminopimelate epimerase (EC 5.1.1.7). Genes: dapF (ckrop_1100, C4LJ46)
  (2S,6S)-2,6-diaminopimelate = meso-2,6-diaminopimelate [RHEA:15393]

Sub-pathway: L-lysine from DL-2,6-diaminopimelate
Step 1 of 1: diaminopimelate decarboxylase (EC 4.1.1.20). Genes: lysA (ckrop_1291, C4LJN1)
  meso-2,6-diaminopimelate + H(+) = L-lysine + CO2 [RHEA:15101]

Pathway: L-lysine biosynthesis via DAP pathway (amino-acid biosynthesis) in Corynebacterium kroppenstedtii DSM 44385.
